One subsystem of EMBL GEMs Actinomadura meyerae DSM 44715, a genome-scale metabolic model of Actinomadura meyerae DSM 44715: 6 reactions and 8 genes.
The model file names no subsystems; reactions are grouped by the subsystem or pathway that their identifiers have in BiGG, VMH, KEGG or MetaCyc, so a group may be only a fragment of its pathway.

1. Fatty acid  CoA ligase  hexadecanoate, EC 6.2.1.3
   ATP + Coenzyme A + Hexadecanoate (n-C16:0) → AMP + Palmitoyl-CoA (n-C16:0CoA) + Diphosphate  (cytosol)
   Genes: WP_089324042.1 or WP_089325795.1 or WP_089327438.1 or WP_089327487.1 or WP_089328351.1 or WP_089328401.1 or WP_089330453.1 or WP_089330752.1

2. Fatty acid  CoA ligase  hexadecenoate
   ATP + Coenzyme A + Hexadecenoate (n-C16:1) → AMP + Hexadecenoyl-CoA (n-C16:1CoA) + Diphosphate  (cytosol)
   Genes: WP_089325795.1 or WP_089327487.1 or WP_089328401.1 or WP_089330453.1 or WP_089330752.1

3. Fatty acid  CoA ligase  octadecanoate, EC 6.2.1.3
   ATP + Coenzyme A + Octadecanoate (n-C18:0) → AMP + Diphosphate + Stearoyl-CoA (n-C18:0CoA)  (cytosol)
   Genes: WP_089330453.1

4. Fatty acid  CoA ligase  octadecenoate
   ATP + Coenzyme A + Octadecenoate (n-C18:1) → AMP + Octadecenoyl-CoA (n-C18:1CoA) + Diphosphate  (cytosol)
   Genes: WP_089325795.1 or WP_089327487.1 or WP_089328401.1 or WP_089330453.1 or WP_089330752.1

5. Fatty-acid--CoA ligase
   ATP + Coenzyme A + Arachidic acid → AMP + Diphosphate + Arachidyl coenzyme A  (cytosol)
   Genes: WP_089330453.1

6. Fatty-acid--CoA ligase (octanoate), EC 6.2.1.3
   ATP + Coenzyme A + Octanoate (n-C8:0) → AMP + Octanoyl-CoA (n-C8:0CoA) + Diphosphate  (cytosol)
   Genes: WP_089328351.1 or WP_089330453.1

Genes: WP_089324042.1, WP_089325795.1, WP_089327438.1, WP_089327487.1, WP_089328351.1, WP_089328401.1, WP_089330453.1, WP_089330752.1

Subsystem: Fatty acid activation